Organism: Coffea canephora
Source: MapMan bin assignment (PLAZA 5.0)

Genes assigned to this bin (2):
- Cc00_g03260
- Cc11_g16870

MapMan bin: RNA biosynthesis > RNA polymerase II-dependent transcription > RNA polymerase-II phosphorylation/dephosphorylation > group-III phosphatase
Identifier: 15.3.2.4
Parent bin: RNA biosynthesis > RNA polymerase II-dependent transcription > RNA polymerase-II phosphorylation/dephosphorylation
